UMP biosynthesis via de novo pathway in Mobilicoccus pelagius NBRC 104925

Class: Pyrimidine metabolism. Proteins placed by automatic annotation (unreviewed entries).

Sub-pathway: (S)-dihydroorotate from bicarbonate
Step 1 of 3: carbamoyl-phosphate synthase (glutamine-hydrolyzing) (EC 6.3.5.5); glutaminase (EC 3.5.1.2). Genes: carA (MOPEL_130_01800, H5UV15)
  hydrogencarbonate + L-glutamine + 2 ATP + H2O = carbamoyl phosphate + L-glutamate + 2 ADP + phosphate + 2 H(+) [RHEA:18633]
  L-glutamine + H2O = L-glutamate + NH4(+) [RHEA:15889]
Step 1 of 3: carbamoyl-phosphate synthase (glutamine-hydrolyzing) (EC 6.3.5.5); carbamoyl-phosphate synthase (ammonia) (EC 6.3.4.16). Genes: carB (MOPEL_130_01790, H5UV14)
  hydrogencarbonate + L-glutamine + 2 ATP + H2O = carbamoyl phosphate + L-glutamate + 2 ADP + phosphate + 2 H(+) [RHEA:18633]
  hydrogencarbonate + NH4(+) + 2 ATP = carbamoyl phosphate + 2 ADP + phosphate + 2 H(+) [RHEA:18029]
Step 2 of 3: aspartate carbamoyltransferase (EC 2.1.3.2). Genes: pyrB (MOPEL_130_01820, H5UV17)
  carbamoyl phosphate + L-aspartate = N-carbamoyl-L-aspartate + phosphate + H(+) [RHEA:20013]
Step 3 of 3: dihydroorotase (EC 3.5.2.3). Genes: pyrC (MOPEL_130_01810, H5UV16)
  (S)-dihydroorotate + H2O = N-carbamoyl-L-aspartate + H(+) [RHEA:24296]

Sub-pathway: UMP from orotate
Step 1 of 2: orotate phosphoribosyltransferase (EC 2.4.2.10). Genes: pyrE (MOPEL_129_00090, H5UUF8)
  orotidine 5'-phosphate + diphosphate = orotate + 5-phospho-alpha-D-ribose 1-diphosphate [RHEA:10380]
Step 2 of 2: orotidine-5'-phosphate decarboxylase (EC 4.1.1.23). Genes: pyrF (MOPEL_130_01760, H5UV11)
  orotidine 5'-phosphate + H(+) = UMP + CO2 [RHEA:11596]

Not placed at a step:
Member. Genes: pyrD (MOPEL_130_01770, H5UV12)
  (S)-dihydroorotate + A = orotate + AH2 [RHEA:18073]
